One subsystem of EMBL GEMs Legionella maceachernii ATCC 35300, a genome-scale metabolic model of Legionella maceachernii ATCC 35300: 19 reactions and 20 genes.
The model file names no subsystems; reactions are grouped by the subsystem or pathway that their identifiers have in BiGG, VMH, KEGG or MetaCyc, so a group may be only a fragment of its pathway.

reaction | equation | compartment | EC | gene rule | PMID
3-deoxy-D-arabino-heptulosonate 7-phosphate synthetase | D-Erythrose 4-phosphate + H2O + Phosphoenolpyruvate → 2-Dehydro-3-deoxy-D-arabino-heptonate 7-phosphate + Phosphate | cytosol | 2.5.1.54 | WP_058453252.1 | -
3-dehydroquinate synthase | 2-Dehydro-3-deoxy-D-arabino-heptonate 7-phosphate → 3-Dehydroquinate + Phosphate | cytosol | 4.2.3.4 | WP_058452364.1 or WP_058452526.1 | -
3-dehydroquinate dehydratase, irreversible | 3-Dehydroquinate → 3-Dehydroshikimate + H2O | cytosol | 4.2.1.10 | WP_058453528.1 | -
Shikimate dehydrogenase | 3-Dehydroshikimate + H+ + NADPH ⇌ NADP+ + Shikimate | cytosol | 1.1.1.282 | WP_058450973.1 | -
Shikimate kinase | ATP + Shikimate → ADP + H+ + Shikimate 5-phosphate | cytosol | 2.7.1.71 | WP_045098899.1 or WP_058452364.1 | -
3-phosphoshikimate 1-carboxyvinyltransferase | Phosphoenolpyruvate + Shikimate 5-phosphate ⇌ 5-O-(1-Carboxyvinyl)-3-phosphoshikimate + Phosphate | cytosol | 2.5.1.19 | WP_058451320.1 | -
Chorismate synthase | 5-O-(1-Carboxyvinyl)-3-phosphoshikimate → Chorismate + Phosphate | cytosol | 4.2.3.5 | WP_058453290.1 | -
Anthranilate synthase | Chorismate + L-Glutamine → Anthranilate + L-Glutamate + H+ + Pyruvate | cytosol | 4.1.3.27 | WP_058452966.1 and WP_058453174.1 | -
Anthranilate phosphoribosyltransferase | Anthranilate + 5-Phospho-alpha-D-ribose 1-diphosphate → Diphosphate + N-(5-Phospho-D-ribosyl)anthranilate | cytosol | 2.4.2.18 | WP_058453173.1 | -
Phosphoribosylanthranilate isomerase (irreversible) | N-(5-Phospho-D-ribosyl)anthranilate → 1-(2-Carboxyphenylamino)-1-deoxy-D-ribulose 5-phosphate | cytosol | 5.3.1.24 | WP_058451563.1 | -
Indole-3-glycerol-phosphate synthase | 1-(2-Carboxyphenylamino)-1-deoxy-D-ribulose 5-phosphate + H+ → C'-(3-Indolyl)-glycerol 3-phosphate + CO2 + H2O | cytosol | 4.1.1.48 | WP_058453172.1 | -
Tryptophan synthase (indoleglycerol phosphate) | C'-(3-Indolyl)-glycerol 3-phosphate + L-Serine → Glyceraldehyde 3-phosphate + H2O + L-Tryptophan | cytosol | 4.2.1.20 | WP_058451561.1 and WP_058451562.1 | -
Tryptophan synthase (indoleglycerol phosphate) | C'-(3-Indolyl)-glycerol 3-phosphate → Glyceraldehyde 3-phosphate + Indole | cytosol | 4.2.1.20 | WP_058451561.1 | -
Tryptophan synthase (indole) | Indole + L-Serine → H2O + L-Tryptophan | cytosol | 4.2.1.20 | WP_058451562.1 | -
Phenylalanine transaminase | 2-Oxoglutarate + L-Phenylalanine ⇌ L-Glutamate + Phenylpyruvate | cytosol | 2.6.1.9 | WP_058452002.1 or WP_058452073.1 or WP_058452175.1 or WP_058453407.1 | -
Tyrosine transaminase | 2-Oxoglutarate + L-Tyrosine ⇌ 3-(4-Hydroxyphenyl)pyruvate + L-Glutamate | cytosol | 2.6.1.1, 2.6.1.5, 2.6.1.57 | WP_058452002.1 or WP_058452073.1 or WP_058453407.1 | -
Chorismate mutase | Chorismate → Prephenate | cytosol | 5.4.99.5 | WP_058451205.1 | -
Prephenate dehydrogenase | NAD+ + Prephenate → 3-(4-Hydroxyphenyl)pyruvate + CO2 + NADH | cytosol | 1.3.1.12 | WP_058451320.1 | -
Prephenate dehydratase | H+ + Prephenate → CO2 + H2O + Phenylpyruvate | cytosol | 4.2.1.91 | WP_058451205.1 | -

Genes: WP_058453173.1, WP_058452966.1, WP_058453174.1, WP_058451205.1, WP_058453290.1, WP_058453252.1, WP_058452364.1, WP_058452526.1, WP_058453528.1, WP_058453172.1, WP_058452002.1, WP_058452073.1, WP_058452175.1, WP_058453407.1, WP_058451320.1, WP_058451563.1, WP_058450973.1, WP_045098899.1, WP_058451561.1, WP_058451562.1

Subsystem: Tyrosine, Tryptophan, and Phenylalanine Metabolism